Glycine and Serine Metabolism in Geodermatophilus amargosae DSM 46136
Subsystem of EMBL GEMs Geodermatophilus amargosae DSM 46136, a genome-scale metabolic model of Geodermatophilus amargosae DSM 46136. It holds 9 reactions and 13 genes.
The model file names no subsystems; reactions are grouped by the subsystem or pathway that their identifiers have in BiGG, VMH, KEGG or MetaCyc, so a group may be only a fragment of its pathway.

reaction | equation | compartment | EC | gene rule | PMID
DSERDHr: D-serine dehydrogenase | NADP+ + D-Serine <=> 2-Aminomalonate semialdehyde + H+ + NADPH | cytosol | - | WP_093578282.1 | -
LSERDHr: L-serine dehydrogenase | NADP+ + L-Serine <=> 2-Aminomalonate semialdehyde + H+ + NADPH | cytosol | 1.1.1.276 | WP_093578282.1 | -
GLYCK2: Glycerate kinase | ATP + (R)-Glycerate => D-Glycerate 2-phosphate + ADP + H+ | cytosol | 2.7.1.31 | WP_093581220.1 | -
PGCD: Phosphoglycerate dehydrogenase | 3-Phospho-D-glycerate + NAD+ => 3-Phosphohydroxypyruvate + H+ + NADH | cytosol | 1.1.1.95 | WP_093578413.1 or WP_093580146.1 or WP_093583433.1 | -
PSERT: Phosphoserine transaminase | 3-Phosphohydroxypyruvate + L-Glutamate => 2-Oxoglutarate + O-Phospho-L-serine | cytosol | 2.6.1.52 | WP_093584317.1 | -
PSP_L: Phosphoserine phosphatase (L-serine) | H2O + O-Phospho-L-serine => Phosphate + L-Serine | cytosol | 3.1.3.3 | WP_093578265.1 or WP_093580588.1 | -
GHMT2r: Glycine hydroxymethyltransferase, reversible | L-Serine + 5,6,7,8-Tetrahydrofolate <=> Glycine + H2O + 5,10-Methylenetetrahydrofolate | cytosol | 2.1.2.1 | WP_093578952.1 or WP_093580417.1 | -
SERD_L: L-serine deaminase | L-Serine => Ammonium + Pyruvate | cytosol | 4.3.1.19 | WP_093578945.1 or WP_093579664.1 | -
THRD: L-threonine dehydrogenase | NAD+ + L-Threonine => L-2-Amino-3-oxobutanoate + H+ + NADH | cytosol | 1.1.1.103 | WP_093579169.1 | -